Organism: Erpornis zantholeuca. Proteins placed by automatic annotation (unreviewed entries).

Member: N-acylneuraminate cytidylyltransferase (EC 2.7.7.43). Genes: Cmas (ERPZAN_R06952, A0A7L2XEL0)
  an N-acylneuraminate + CTP = a CMP-N-acyl-beta-neuraminate + diphosphate [RHEA:11344]

Pathway: N-acetylneuraminate metabolism (amino-sugar metabolism) in Erpornis zantholeuca.
